# Cell cycle organisation > mitosis and meiosis > sister chromatid separation > cohesin loading > adherin-recruiting kinase (CDC7)

Organism: Oryza sativa ssp. indica
Source: MapMan bin assignment (PLAZA 5.0)

Genes assigned to this bin (1):
- OsR498G1019206100.01

Identifier: 13.3.4.2.2
Parent bin: Cell cycle organisation > mitosis and meiosis > sister chromatid separation > cohesin loading
